Subunit: SLC25A20
Organism: Homo sapiens

Predicted complexes listed under this subunit:
1. SLC25A20, MMP26 [hu.MAP3]